# Toll-like receptor signaling pathway - Strix uralensis (Ural owl)
KEGG pathway sura04620
Organism: Strix uralensis (Ural owl) (Eukaryotes > Animals > Birds > Strigiformes)
Projected from a reference pathway through KEGG orthologs, so not all of it need apply to this organism.
Only part of this genome's gene assignments is listed here.
Class: Organismal Systems > Immune system

Specific families of pattern recognition receptors are responsible for detecting microbial pathogens and generating innate immune responses. Toll-like receptors (TLRs) are membrane-bound receptors identified as homologs of Toll in Drosophila. Mammalian TLRs are expressed on innate immune cells, such as macrophages and dendritic cells, and respond to the membrane components of Gram-positive or Gram-negative bacteria. Pathogen recognition by TLRs provokes rapid activation of innate immunity by inducing production of proinflammatory cytokines and upregulation of costimulatory molecules. TLR signaling pathways are separated into two groups: a MyD88-dependent pathway that leads to the production of proinflammatory cytokines with quick activation of NF-{kappa}B and MAPK, and a MyD88-independent pathway associated with the induction of IFN-beta and IFN-inducible genes, and maturation of dendritic cells with slow activation of NF-{kappa}B and MAPK.

[Interactions and regulation (reference wiring, genes placed by orthology)]
* 141942542 [TLR1] binds 141936393 [TLR2]/141942743 [TLR2].
* 141936393 [TLR2]/141942743 [TLR2] activates RAC1 and the complex of MYD88 + TOLLIP + TIRAP.
* RAC1 activates PIK3CB group (PIK3CB, PIK3CA, PIK3CD, PIK3R2, PIK3R1, PIK3R3).
* PIK3CB group indirectly activates AKT2/AKT3/AKT1.
* AKT2/AKT3/AKT1 indirectly activates NFKB1/RELA.
* NFKB1/RELA induces expression of 141935666 [IL1B], IL6 and IL12B/141942973 [IL12B].
* MYD88 activates FADD and IRAK4.
* IRAK4 activates TRAF6.
* TRAF6 activates MAP3K7 and IRF5.
* MAP3K7 activates IKBKB, MAP2K3/MAP2K6 and MAP2K4/MAP2K7 by phosphorylation.
* IKBKB phosphorylates NFKBIA.
* NFKBIA inhibits NFKB1/RELA.
* MAP2K4/MAP2K7 phosphorylates MAPK10/MAPK8/MAPK9.
* MAPK10/MAPK8/MAPK9 phosphorylates FOS/JUN.
* FOS/JUN induces expression of 141935666 [IL1B], IL6 and IL12B/141942973 [IL12B].
* MAP2K3/MAP2K6 phosphorylates MAPK12 group (MAPK12, MAPK11, MAPK13, MAPK14).
* MAPK12 group activates FOS/JUN.
* IRF5 induces expression of 141935666 [IL1B], IL6 and IL12B/141942973 [IL12B].
* The complex of MYD88 + TIRAP activates TRAF6.
* TAB1 binds TAB2 and MAP3K7.
* The complex of IKBKB + CHUK activates NFKB1.
* TRAF6 activates MAP3K7.
* MAP2K1/MAP2K2 phosphorylates MAPK1.
* MAPK1 activates FOS/JUN.
* TRAF3 activates TBK1.
* IRAK4 binds TRAF6.
* IFNAR2 activates JAK1 and TYK2.
* TYK2 activates STAT1.
* JAK1 activates STAT1.

[Genes]
* PIK3CB (141947072): phosphatidylinositol-4,5-bisphosphate 3-kinase catalytic subunit alpha/beta/delta [K00922; EC 2.7.1.153]
* PIK3CA (141947428): phosphatidylinositol-4,5-bisphosphate 3-kinase catalytic subunit alpha/beta/delta [K00922; EC 2.7.1.153]
* PIK3CD (141954059): phosphatidylinositol-4,5-bisphosphate 3-kinase catalytic subunit alpha/beta/delta [K00922; EC 2.7.1.153]
* CTSK (141936206): cathepsin K [K01371; EC 3.4.22.38]
* FADD (141950256): FAS-associated death domain protein [K02373]
* NFKB1 (141942819): nuclear factor NF-kappa-B p105 subunit [K02580]
* PIK3R2 (141935220): phosphoinositide-3-kinase regulatory subunit alpha/beta/delta [K02649]
* PIK3R1 (141938363): phosphoinositide-3-kinase regulatory subunit alpha/beta/delta [K02649]
* PIK3R3 (141946419): phosphoinositide-3-kinase regulatory subunit alpha/beta/delta [K02649]
* CD40 (141951585): tumor necrosis factor receptor superfamily member 5 [K03160]
* TRAF3 (141943472): TNF receptor-associated factor 3 [K03174]
* TRAF6 (141935902): TNF receptor-associated factor 6 [K03175; EC 2.3.2.27]
* MAP2K1 (141948127): mitogen-activated protein kinase kinase 1 [K04368; EC 2.7.12.2]
* MAP2K2 (141935466): mitogen-activated protein kinase kinase 2 [K04369; EC 2.7.12.2]
* MAPK1 (141951439): mitogen-activated protein kinase 1/3 [K04371; EC 2.7.11.24]
* FOS (141943336): proto-oncogene protein c-fos [K04379]
* RAC1 (141950930): Ras-related C3 botulinum toxin substrate 1 [K04392]
* TAB1 (141944486): TAK1-binding protein 1 [K04403]
* TAB2 (141940973): TAK1-binding protein 2 [K04404]
* MAP3K7 (141940717): mitogen-activated protein kinase kinase kinase 7 [K04427; EC 2.7.11.25]
* MAP2K4 (141952376): mitogen-activated protein kinase kinase 4 [K04430; EC 2.7.12.2]
* MAP2K7 (141937200): mitogen-activated protein kinase kinase 7 [K04431; EC 2.7.12.2]
* MAP2K3 (141950684): mitogen-activated protein kinase kinase 3 [K04432; EC 2.7.12.2]
* MAP2K6 (141951991): mitogen-activated protein kinase kinase 6 [K04433; EC 2.7.12.2]
* MAPK10 (141943059): mitogen-activated protein kinase 8/9/10 (c-Jun N-terminal kinase) [K04440; EC 2.7.11.24]
* MAPK8 (141945930): mitogen-activated protein kinase 8/9/10 (c-Jun N-terminal kinase) [K04440; EC 2.7.11.24]
* MAPK9 (141949913): mitogen-activated protein kinase 8/9/10 (c-Jun N-terminal kinase) [K04440; EC 2.7.11.24]
* MAPK12 (141944077): p38 MAP kinase [K04441; EC 2.7.11.24]
* MAPK11 (141944079): p38 MAP kinase [K04441; EC 2.7.11.24]
* MAPK13 (141954210): p38 MAP kinase [K04441; EC 2.7.11.24]
* MAPK14 (141954211): p38 MAP kinase [K04441; EC 2.7.11.24]
* JUN (141946329): transcription factor AP-1 [K04448]
* AKT2 (141935972): RAC serine/threonine-protein kinase [K04456; EC 2.7.11.1]
* AKT3 (141941098): RAC serine/threonine-protein kinase [K04456; EC 2.7.11.1]
* AKT1 (141943503): RAC serine/threonine-protein kinase [K04456; EC 2.7.11.1]
* CHUK (141945692): inhibitor of nuclear factor kappa-B kinase subunit alpha [K04467; EC 2.7.11.10]
* 141935666: interleukin 1 beta [K04519]
* MYD88 (141943776): myeloid differentiation primary response protein MyD88 [K04729]
* IRAK4 (141944203): interleukin-1 receptor-associated kinase 4 [K04733; EC 2.7.11.1]
* NFKBIA (141943291): NF-kappa-B inhibitor alpha [K04734]
* RELA (141939008): transcription factor p65 [K04735]
* IFNAR2 (141939117): interferon receptor 2 [K05131]
* 141942542: toll-like receptor 1 [K05398]
* LY96 (141954441): lymphocyte antigen 96 [K05400]
* TLR3 (141942636): toll-like receptor 3 [K05401]
* TOLLIP (141950495): toll-interacting protein [K05402]
* TIRAP (141954925): toll-interleukin 1 receptor (TIR) domain-containing adaptor protein [K05403]
* IL6 (141940980): interleukin 6 [K05405]
* TBK1 (141944236): TANK-binding kinase 1 [K05410; EC 2.7.11.10]
* CD86 (141940071): CD86 antigen [K05413]
* 141942973: interleukin 12B [K05425]
* IL12B (141949814): interleukin 12B [K05425]
* SPP1 (141943043): secreted phosphoprotein 1 [K06250]
* IKBKB (141935800): inhibitor of nuclear factor kappa-B kinase subunit beta [K07209; EC 2.7.11.10]
* IRF5 (141943904): interferon regulatory factor 5 [K09446]
* 141936393: toll-like receptor 2 [K10159]
* 141942743: toll-like receptor 2 type-1 [K10159]
* JAK1 (141946299): Janus kinase 1 [K11217; EC 2.7.10.2]
* TYK2 (141937153): non-receptor tyrosine-protein kinase TYK2 [K11219; EC 2.7.10.2]
* STAT1 (141945128): signal transducer and activator of transcription 1 [K11220]
